Organism: Musa acuminata
Source: MapMan bin assignment (PLAZA 5.0)

Catalytic component PP4c (2):
Ma01_g00080, Ma07_g06340

Regulatory component PP4R2L (1):
Ma08_g09850

Regulatory component PP4R3 (2):
Ma09_g31570, Ma11_g23670

MapMan bin: Protein modification > phosphorylation > protein serine/threonine phosphatase superfamily > PPP Fe-Zn-dependent phosphatase families > PP4-class phosphatase complex
Identifier: 18.4.25.1.3
Parent bin: Protein modification > phosphorylation > protein serine/threonine phosphatase superfamily > PPP Fe-Zn-dependent phosphatase families
Child terms with annotated genes: Protein modification > phosphorylation > protein serine/threonine phosphatase superfamily > PPP Fe-Zn-dependent phosphatase families > PP4-class phosphatase complex > catalytic component PP4c (2); Protein modification > phosphorylation > protein serine/threonine phosphatase superfamily > PPP Fe-Zn-dependent phosphatase families > PP4-class phosphatase complex > regulatory component PP4R2L (1); Protein modification > phosphorylation > protein serine/threonine phosphatase superfamily > PPP Fe-Zn-dependent phosphatase families > PP4-class phosphatase complex > regulatory component PP4R3 (2)
